2292441.3 (emmamglass/ProbioticsAndWomensHealth): beta-Alanine metabolism
Organism: Paratractidigestivibacter faecalis
3 reactions and 4 genes.
The model file names no subsystems; reactions are grouped by the subsystem or pathway that their identifiers have in BiGG, VMH, KEGG or MetaCyc, so a group may be only a fragment of its pathway.
Identifiers like pcat:Pcatena_09650 are KEGG genes, often of other species, which seem to stand in for this genome's matching genes.

1. L-Aspartate 1-Carboxy-Lyase (Beta-Alanine-Forming), EC 4.1.1.11, 4.1.1.15
   L-Aspartate + H+ => beta-Alanine + CO2  (cytosol)
   Genes: pcat:Pcatena_09650

2. Pantoate:Beta-Alanine Ligase (Amp-Forming), EC 6.3.2.1
   beta-Alanine + Pantoate + ATP => PAN + PPi + AMP + 2 H+  (cytosol)
   Genes: ols:Olsu_0916 or pcat:Pcatena_09600

3. 3-aminopropanal:NAD+ oxidoreductase, EC 1.2.1.-, 1.2.1.19, 1.2.1.3
   3-Aminopropanal + H2O + NAD <=> NADH + 2 H+ + beta-Alanine  (cytosol)
   Genes: pcat:Pcatena_13950

Genes: ols:Olsu_0916, pcat:Pcatena_09600, pcat:Pcatena_09650, pcat:Pcatena_13950